Organism: Gossypium hirsutum
Source: MapMan bin assignment (PLAZA 5.0)

Lipocalin (2):
Gohir.A01G077200, Gohir.D01G064700

Protein (2):
Gohir.A13G112600 Gohir.D13G115500

Protein (2):
Gohir.D09G107900, Gohir.A09G111300

MapMan bin: Photosynthesis > photophosphorylation > photosystem II > photosynthetic acclimation > non-photochemical quenching (NPQ) > qH-type antenna quenching
Identifier: 1.1.1.5.3.2
Parent bin: Photosynthesis > photophosphorylation > photosystem II > photosynthetic acclimation > non-photochemical quenching (NPQ)
Child terms with annotated genes: Photosynthesis > photophosphorylation > photosystem II > photosynthetic acclimation > non-photochemical quenching (NPQ) > qH-type antenna quenching > NPQ-regulatory lipocalin (LCNP) (2); Photosynthesis > photophosphorylation > photosystem II > photosynthetic acclimation > non-photochemical quenching (NPQ) > qH-type antenna quenching > NPQ-regulatory protein (SOQ1) (2); Photosynthesis > photophosphorylation > photosystem II > photosynthetic acclimation > non-photochemical quenching (NPQ) > qH-type antenna quenching > NPQ-regulatory protein (ROQH1) (2)
